Dimethylallyl diphosphate biosynthesis in Algoriphagus formosus

Class: Isoprenoid biosynthesis. Proteins placed by automatic annotation (unreviewed entries).

Sub-pathway: dimethylallyl diphosphate from (2E)-4-hydroxy-3-methylbutenyl diphosphate
Step 1 of 1: 4-hydroxy-3-methylbut-2-enyl diphosphate reductase (EC 1.17.7.4). Genes: ispH (E1898_10380, A0A4R5UXK0), ispH (E1898_06165, A0A4R5V564)
  dimethylallyl diphosphate + 2 oxidized [2Fe-2S]-[ferredoxin] + H2O = (2E)-4-hydroxy-3-methylbut-2-enyl diphosphate + 2 reduced [2Fe-2S]-[ferredoxin] + 2 H(+) [RHEA:24825]
  isopentenyl diphosphate + 2 oxidized [2Fe-2S]-[ferredoxin] + H2O = (2E)-4-hydroxy-3-methylbut-2-enyl diphosphate + 2 reduced [2Fe-2S]-[ferredoxin] + 2 H(+) [RHEA:24488]
